Molybdopterin biosynthesis in Caminibacter mediatlanticus TB-2

Genome GCF_005843985.1 (Campylobacterota); 11 of 12 orthologous groups present.

- ModA, ABC-type molybdate transport system, periplasmic component (COG0725): FE773_RS04005 (WP_007473958.1, 237 aa), FE773_RS08335 (WP_138323782.1, 305 aa)
- ModB, ABC-type molybdate transport system, permease component (COG4149): FE773_RS04015 (WP_198001962.1, 226 aa)
- MoaA, GTP 3',8-cyclase MoaA (COG2896; EC 4.1.99.22): FE773_RS04635 (WP_138323263.1, 318 aa)
  GTP + AH2 + S-adenosyl-L-methionine = (8S)-3',8-cyclo-7,8-dihydroguanosine 5'-triphosphate + 5'-deoxyadenosine + L-methionine + A + H(+)
- MoaC, Molybdenum cofactor biosynthesis enzyme MoaC (COG0315; EC 4.6.1.17): FE773_RS04605 (WP_007475785.1, 155 aa)
  (8S)-3',8-cyclo-7,8-dihydroguanosine 5'-triphosphate = cyclic pyranopterin phosphate + diphosphate
- MoaE, Molybdopterin synthase catalytic subunit MoaE (COG0314; EC 2.8.1.12): FE773_RS00470 (WP_138322717.1, 142 aa)
  2 [molybdopterin-synthase sulfur-carrier protein]-C-terminal-Gly-aminoethanethioate + cyclic pyranopterin phosphate + H2O = molybdopterin + 2 [molybdopterin-synthase sulfur-carrier protein]-C-terminal Gly-Gly + 2 H(+)
- MoaD, Molybdopterin synthase sulfur carrier subunit MoaD (COG1977; EC 2.8.1.12): FE773_RS00475 (WP_138322718.1, 72 aa)
  2 [molybdopterin-synthase sulfur-carrier protein]-C-terminal-Gly-aminoethanethioate + cyclic pyranopterin phosphate + H2O = molybdopterin + 2 [molybdopterin-synthase sulfur-carrier protein]-C-terminal Gly-Gly + 2 H(+)
- MobA, Molybdopterin-guanine dinucleotide biosynthesis protein A (COG0746; EC 2.7.7.77): FE773_RS04600 (WP_007475784.1, 167 aa)
  Mo-molybdopterin + GTP + H(+) = Mo-molybdopterin guanine dinucleotide + diphosphate
- MobB, Molybdopterin-guanine dinucleotide biosynthesis adapter protein (COG1763): FE773_RS05105 (WP_007475450.1, 161 aa)
- ThiF, Molybdopterin biosynthesis adenylyltransferase (COG0476; EC 2.7.7.80): FE773_RS05285 (WP_138323350.1, 211 aa)
  [molybdopterin-synthase sulfur-carrier protein]-C-terminal Gly-Gly + ATP + H(+) = [molybdopterin-synthase sulfur-carrier protein]-C-terminal Gly-Gly-AMP + diphosphate
- MoeA, Molybdopterin Mo-transferase (COG0303; EC 2.10.1.1): FE773_RS00465 (WP_138322716.1, 399 aa), FE773_RS04210 (WP_007474019.1, 409 aa)
  adenylyl-molybdopterin + molybdate = Mo-molybdopterin + AMP + H(+)
- MoaB, Molybdopterin adenylyltransferase MoaB/MogA (COG0521; EC 2.7.7.75): FE773_RS05310 (WP_138323354.1, 170 aa)
  molybdopterin + ATP + H(+) = adenylyl-molybdopterin + diphosphate
Not found in this genome: ModC (COG4148)
